Metabolic network seed_Opt171101_1 of Streptococcus pneumoniae (strain ATCC BAA-255 / R6): one group of reactions.

- superoxide:superoxide oxidoreductase (rxn00206): 2 superoxide + 2 H(+) => H2O2 + O2 [cytoplasm]. Genes: peg.674

Group: Oxidoreductases: acting on superoxide as acceptor (EC 1.15)
